Organism: Pisum sativum
Source: MapMan bin assignment (PLAZA 5.0)

Biosynthesis (1):
Psat7g237240

Perception and signal transduction (2):
Psat1g169720, Psat2g017520

Transport (3):
Psat7g228640 Psat7g139440 Psat7g228760

MapMan bin: Phytohormone action > salicylic acid
Identifier: 11.8
Parent bin: Phytohormone action
Child terms with annotated genes: Phytohormone action > salicylic acid > biosynthesis (1); Phytohormone action > salicylic acid > perception and signal transduction (2); Phytohormone action > salicylic acid > transport (3)
